Organism: Helianthus annuus
Source: MapMan bin assignment (PLAZA 5.0)

Genes assigned to this bin (1):
- HanXRQChr02g0045521

MapMan bin: RNA biosynthesis > organelle machinery > RNA polymerase activities > plastid-encoded RNA polymerase (PEP) complex > essential co-factor components > component PAP8/TAC6
Identifier: 15.6.1.2.2.8
Parent bin: RNA biosynthesis > organelle machinery > RNA polymerase activities > plastid-encoded RNA polymerase (PEP) complex > essential co-factor components
